Gluconeogenesis in Peterkaempfera bronchialis DSM 106435

Genome GCF_003258605.2 (Actinomycetota); 3 of 6 orthologous groups present.

- PpsA, Phosphoenolpyruvate synthase/pyruvate phosphate dikinase (COG0574; EC 2.7.9.1;EC 2.7.9.2): C7M71_RS08555 (WP_111494418.1, 905 aa)
- PckG, Phosphoenolpyruvate carboxykinase, GTP-dependent (COG1274; EC 4.1.1.32): C7M71_RS19200 (WP_111494663.1, 605 aa)
- SuhB, Archaeal fructose-1,6-bisphosphatase (COG0483; EC 3.1.3.11): C7M71_RS20070 (WP_111492378.1, 264 aa), C7M71_RS22905 (WP_111495348.1, 269 aa), C7M71_RS26795 (WP_111489866.1, 265 aa), C7M71_RS27090 (WP_111493993.1, 267 aa), C7M71_RS32340 (WP_229758984.1, 152 aa)
Not found in this genome: PckA (COG1866), Fbp (COG0158), FbpC (COG3855)
